L-threonine biosynthesis in Halonotius aquaticus

Class: Amino-acid biosynthesis. Proteins placed by automatic annotation (unreviewed entries).

Sub-pathway: L-threonine from L-aspartate
Step 1 of 5: aspartate kinase (EC 2.7.2.4). Genes: DM826_11090 (A0A3A6Q4M1)
  L-aspartate + ATP = 4-phospho-L-aspartate + ADP [RHEA:23776]
Step 4 of 5: homoserine kinase (EC 2.7.1.39). Genes: thrB (DM826_10805, A0A3A6PRP0)
  L-homoserine + ATP = O-phospho-L-homoserine + ADP + H(+) [RHEA:13985]

Not placed at a step:
Other members. Genes: DM826_03855 (A0A3A6PPR0), DM826_11310 (A0A3A6PRN4)
